L-tryptophan degradation via kynurenine pathway in Leeia aquatica

Class: Amino-acid degradation. Proteins placed by automatic annotation (unreviewed entries).

Sub-pathway: L-kynurenine from L-tryptophan
Step 1 of 2: tryptophan 2,3-dioxygenase (EC 1.13.11.11). Genes: kynA (HF682_04620, A0A847S3V3)
  L-tryptophan + O2 = N-formyl-L-kynurenine [RHEA:24536]
Step 2 of 2: arylformamidase (EC 3.5.1.9). Genes: kynB (HF682_04610, A0A847SEQ4)
  N-formyl-L-kynurenine + H2O = L-kynurenine + formate + H(+) [RHEA:13009]
